Organism: Phyllostachys edulis
Source: MapMan bin assignment (PLAZA 5.0)

Genes assigned to this bin (2):
- PH02Gene16104
- PH02Gene11568

MapMan bin: RNA processing > pre-mRNA splicing > U6-associated LSm accessory ribonucleoprotein complex > component LSm5
Identifier: 16.2.3.5
Parent bin: RNA processing > pre-mRNA splicing > U6-associated LSm accessory ribonucleoprotein complex
